Phenylpropanoid biosynthesis in Sulfobacillus acidophilus (strain ATCC 700253 / DSM 10332 / NAL)
Subsystem of Path2Models BMID000000140616, a genome-scale metabolic model of Sulfobacillus acidophilus (strain ATCC 700253 / DSM 10332 / NAL). It holds 2 reactions and 2 genes.
The model assigns no subsystems; reactions are grouped by the KEGG pathway of their KEGG reaction, so a group may be only a fragment of its pathway. Arrows are two-way because the pipeline did not curate directions.

reaction | equation | compartment | EC | gene rule | PMID
beta-D-Glucosyl-2-coumarinate glucohydrolase | H2O + cis-beta-D-glucosyl-2-hydroxycinnamate ⇌ cis-2-coumarate + D-glucopyranose | intracellular | 3.2.1.21 | Sulac_2122 or Sulac_2130 | -
R04999 | H2O + coumarin ⇌ H(+) + cis-2-coumarate | intracellular | - | - | -